AGORA2 Burkholderia cenocepacia J2315: Fatty acid oxidation
Organism: Burkholderia cenocepacia J2315
34 reactions and 68 genes.

reaction | equation | compartment | EC | gene rule | PMID
acetyl-CoA C-acyltransferase (butanoyl-CoA) (r) | Acetyl-CoA + Butanoyl-CoA ⇌ 3-Oxohexanoyl-CoA + Coenzyme A | cytosol | 2.3.1.16 | (QU43_RS62525 or QU43_RS40980 or QU43_RS45855 or QU43_RS71695 or QU43_RS46425 or QU43_RS62495 or WP_006481441.1 or QU43_RS72325 or QU43_RS40710) or (WP_006482586.1 or WL90_RS14205 or QU43_RS62525 or WP_006491099.1 or QU43_RS40980 or WP_006493096.1 or WP_006493100.1 or QU43_RS40710 or QU43_RS62495 or QU43_RS57785 or QU43_RS71695 or WP_006485256.1 or QU43_RS45855 or WP_006483911.1 or QU43_RS67300 or QU43_RS72325 or WP_006491472.1 or WP_012492402.1) | -
acetyl-CoA C-acyltransferase (hexanoyl-CoA) (r) | Acetyl-CoA + Hexanoyl-CoA (n-C6:0CoA) ⇌ 3-Oxooctanoyl-CoA + Coenzyme A | cytosol | 2.3.1.16 | QU43_RS40980 or QU43_RS62525 or QU43_RS40710 or QU43_RS46425 or QU43_RS62495 or WP_006481441.1 or QU43_RS72325 or QU43_RS71695 or QU43_RS45855 | -
acetyl-CoA C-acyltransferase (octanoyl-CoA) (r) | Acetyl-CoA + Octanoyl-CoA (n-C8:0CoA) ⇌ 3-Oxodecanoyl-CoA + Coenzyme A | cytosol | 2.3.1.16 | QU43_RS40980 or QU43_RS62525 or QU43_RS40710 or QU43_RS72325 or WP_006481441.1 or QU43_RS62495 or QU43_RS46425 or QU43_RS71695 or QU43_RS45855 | -
acetyl-CoA C-acyltransferase (decanoyl-CoA) (r) | Acetyl-CoA + Decanoyl-CoA (n-C10:0CoA) ⇌ 3-Oxododecanoyl-CoA + Coenzyme A | cytosol | 2.3.1.16 | QU43_RS62495 or QU43_RS46425 or WP_006481441.1 or QU43_RS72325 or QU43_RS40710 or QU43_RS45855 or QU43_RS71695 or QU43_RS40980 or QU43_RS62525 | -
acetyl-CoA C-acyltransferase (dodecanoyl-CoA) (r) | Acetyl-CoA + Dodecanoyl-CoA (n-C12:0CoA) ⇌ 3-Oxotetradecanoyl-CoA + Coenzyme A | cytosol | 2.3.1.16 | QU43_RS71695 or QU43_RS45855 or QU43_RS40710 or QU43_RS62495 or QU43_RS46425 or QU43_RS72325 or WP_006481441.1 or QU43_RS62525 or QU43_RS40980 | -
acetyl-CoA C-acyltransferase (tetradecanoyl-CoA) (r) | Acetyl-CoA + Tetradecanoyl-CoA (n-C14:0CoA) ⇌ 3-oxopalmitoyl-CoA(4-) + Coenzyme A | cytosol | 2.3.1.16 | QU43_RS62525 or QU43_RS40980 or QU43_RS45855 or QU43_RS71695 or WP_006481441.1 or QU43_RS72325 or QU43_RS46425 or QU43_RS62495 or QU43_RS40710 | -
O-Acylcarnitine acylhydrolase | Water + O-Acylcarnitine ⇌ R total + L-Carnitine + proton | cytosol | - | WP_006494162.1 | -
Carnitine:NAD+ 3-oxidoreductase | L-Carnitine + Nicotinamide adenine dinucleotide ⇌ 3-Dehydrocarnitine + proton + Nicotinamide adenine dinucleotide - reduced | cytosol | - | QU43_RS65840 | -
Acetyl Coenzyme A Carboxylase | Acetyl-CoA + ATP + Bicarbonate → ADP + proton + Malonyl-CoA + hydrogenphosphate | cytosol | 6.4.1.2 | (QU43_RS68875 or QU43_RS39860) or QU43_RS39865 | -
Malonyl Coenzyme A-Acp Transacylase | acyl carrier protein + Malonyl-CoA ⇌ Coenzyme A + Malonyl-[acyl-carrier protein] | cytosol | 2.3.1.85 | QU43_RS42725 or QU43_RS51020 or WP_012492432.1_B or WP_012492432.1_A or QU43_RS41530 | -
acetyl-[acyl-carrier-protein]: malonateS-[acyl-carrier-protein]transferase | Malonate + Acetyl-ACP ⇌ Acetate + Malonyl-[acyl-carrier protein] | cytosol | - | WP_006486160.1 or WP_012493394.1 or WP_006485075.1 | -
Acylcoa Hydrolase, Cis, Cis-11, 14-Eicosadienoyl Coenzyme A | cis,cis-11,14-eicosadienoyl-CoA + Water → Coenzyme A + Cis,Cis-11,14-Eicosadienoic Acid + proton | cytosol | - | WP_006483753.1 or QU43_RS50695 | -
(13Z,16Z)-Docosadi-13,16-enoyl-CoA hydrolase | (13Z,16Z)-Docosadi-13,16-enoyl-CoA + Water ⇌ Coenzyme A + 13,16-Docosadienoic acid + 2 proton | cytosol | - | QU43_RS50695 or WP_006483753.1 | -
fatty-acyl-ACP hydrolase | Water + Octanoyl-ACP (n-C8:0ACP) → acyl carrier protein + proton + octanoate (n-C8:0) | cytosol | 3.1.2.21 | WP_006483753.1 or QU43_RS50695 | -
Acetyl Coenzyme A Acp Transacylase | acyl carrier protein + Acetyl-CoA ⇌ Acetyl-ACP + Coenzyme A | cytosol | 2.3.1.38 | ((QU43_RS51025 or QU43_RS41525 or QU43_RS55680) and (QU43_RS41545 or QU43_RS51005)) or WL90_RS30190 | -
fatty-acyl-ACP hydrolase | Decanoyl-ACP (n-C10:0ACP) + Water ⇌ acyl carrier protein + caprate + proton | cytosol | - | WP_006483753.1 or QU43_RS50695 | -
fatty-acid-CoA thioesterase (hexadecanoate) | Water + Palmitoyl-CoA (n-C16:0CoA) → Coenzyme A + proton + Hexadecanoate (n-C16:0) | cytosol | 3.1.2.2, 3.1.2.22 | QU43_RS43850 | -
fatty-acid-CoA thioesterase (octadecanoate) | Water + Stearoyl-CoA (n-C18:0CoA) → Coenzyme A + proton + octadecanoate (n-C18:0) | cytosol | 3.1.2.2 | QU43_RS43850 | -
fatty-acid-CoA thioesterase (octadecenoate) | Water + Octadecenoyl-CoA (n-C18:1CoA) → Coenzyme A + proton + octadecenoate (n-C18:1) | cytosol | - | QU43_RS43850 | -
(3S)-3-Hydroxyacyl-CoA:NAD+ oxidoreductase | (S)-3-Hydroxyacyl-CoA + Nicotinamide adenine dinucleotide ⇌ 3-Oxoacyl-CoA + proton + Nicotinamide adenine dinucleotide - reduced | cytosol | - | WP_006485745.1 or WP_006485315.1 or WL90_RS20705 or WP_006493286.1 or WP_006483967.1 or QU43_RS40140 or QU43_RS46435 or QU43_RS40975 or QU43_RS42670 or QU43_RS65840 or WL90_RS09940 or QU43_RS72330 | -
(3R)-3-Hydroxyacyl-CoA:NADP+ oxidoreductase | Nicotinamide adenine dinucleotide phosphate + (R)-3-Hydroxyacyl-CoA ⇌ 3-Oxoacyl-CoA + proton + Nicotinamide adenine dinucleotide phosphate - reduced | cytosol | - | QU43_RS45850 or QU43_RS55890 or QU43_RS40715 | -
(S)-3-Hydroxybutanoyl-CoA:NADP+ oxidoreductase | 3-Hydroxybutanoyl-CoA + Nicotinamide adenine dinucleotide phosphate ⇌ Acetoacetyl-CoA + 2 proton + Nicotinamide adenine dinucleotide phosphate - reduced | cytosol | - | WP_006489742.1 or QU43_RS71690 or QU43_RS57685 or WP_006484739.1 or QU43_RS65840 or WP_006483597.1 | -
Palmitoyl Coenzyme A Hydrolase | Water + alpha-Linolenoyl-CoA → Coenzyme A + proton + alpha-linolenate | cytosol | 3.1.2.2 | QU43_RS43850 | -
Palmitoyl Coenzyme A Hydrolase | Water + timnodonyl coenzyme A → Coenzyme A + proton + timnodonic acid C20:5, n-3 | cytosol | 3.1.2.2 | QU43_RS43850 | -
Palmitoyl Coenzyme A Hydrolase | clupanodonyl CoA + Water → clupanodonic acid + Coenzyme A + proton | cytosol | 3.1.2.2 | WP_006483753.1 or QU43_RS50695 | -
Palmitoyl Coenzyme A Hydrolase | cervonyl coenzyme A + Water → Coenzyme A + cervonic acid, C22:6 n-3 + proton | cytosol | 3.1.2.2 | QU43_RS43850 | -
Palmitoyl Coenzyme A Hydrolase | 11Z,14Z,17Z-Eicosatrienoyl Coenzyme A + Water → 11,14,17-Eicosatrienoic acid + Coenzyme A + proton | cytosol | 3.1.2.2 | WP_006483753.1 or QU43_RS50695 | -
Palmitoyl Coenzyme A Hydrolase | Water + linoleic coenzyme A → Coenzyme A + proton + linoleate | cytosol | 3.1.2.2 | QU43_RS43850 | -
Palmitoyl Coenzyme A Hydrolase | Water + gamma-linolenoyl-CoA(4-) → Coenzyme A + proton + gamma-linolenate | cytosol | 3.1.2.2 | QU43_RS43850 | -
Palmitoyl Coenzyme A Hydrolase | dihomo-gamma-linolenyl coenzyme A + Water → Coenzyme A + dihomo-gamma-linolenic acid (n-6) + proton | cytosol | 3.1.2.2 | QU43_RS43850 | -
Palmitoyl Coenzyme A Hydrolase | arachidonoyl-CoA(4-) + Water → arachidonate + Coenzyme A + proton | cytosol | 3.1.2.2 | QU43_RS43850 | -
Palmitoyl Coenzyme A Hydrolase | adrenyl coenzyme A + Water → adrenic acid + Coenzyme A + proton | cytosol | 3.1.2.2 | QU43_RS50695 or WP_006483753.1 | -
(9Z,11E,15Z)-(13S)-hydroperoxyoctadeca-9,11,15-trienoate 12,13-hydro-lyase [(9Z,15Z)-(13S)-12,13-epoxyoctadeca-9,11,15-trienoate... <Preview truncated at 128 characters> | (9Z,11E,14Z)-(13S)-13-Hydroperoxyoctadeca-9,11,14-trienoic acid ⇌ (9Z,15Z)-(13S)-12,13-Epoxyoctadeca-9,11,15-trienoic acid + Water | cytosol | - | WL90_RS00380 | -
Palmitoyl-CoA:retinol O-acyltransferase | O2 + Palmitoyl-CoA (n-C16:0CoA) + All-trans-Retinol → Retinyl Palmitate + Coenzyme A + Water | cytosol | - | WL90_RS23665 or WP_006490729.1 or WP_006488262.1 or QU43_RS60260 or pta or QU43_RS55900 | -